Lipoic acid metabolism - Tessaracoccus sp. T2.5-30
KEGG pathway tez00785
Organism: Tessaracoccus sp. T2.5-30 (Prokaryotes > Bacteria > Actinomycetota > Tessaracoccus)
The steps and any description are KEGG's general ones. This genome's genes are matched to them by orthology.
Class: Metabolism > Metabolism of cofactors and vitamins

Pyruvate oxidation, pyruvate => acetyl-CoA (module M00307, complete in this genome):
1. Pyruvate + Thiamin diphosphate => 2-(alpha-Hydroxyethyl)thiamine diphosphate. Pyruvate + Thiamin diphosphate <=> 2-(alpha-Hydroxyethyl)thiamine diphosphate + CO2 (R00014, EC 1.2.4.1). Catalysed by pyruvate dehydrogenase E1 component: BKM78_07690, BKM78_14780.
2. 2-(alpha-Hydroxyethyl)thiamine diphosphate + Enzyme N6-(lipoyl)lysine <=> [Dihydrolipoyllysine-residue acetyltransferase] S-acetyldihydrolipoyllysine + Thiamin diphosphate (R03270, EC 1.2.4.1). Catalysed by pyruvate dehydrogenase E1 component: BKM78_07690, BKM78_14780.
3. [Dihydrolipoyllysine-residue acetyltransferase] S-acetyldihydrolipoyllysine => Acetyl-CoA + Enzyme N6-(dihydrolipoyl)lysine. Acetyl-CoA + Enzyme N6-(dihydrolipoyl)lysine <=> CoA + [Dihydrolipoyllysine-residue acetyltransferase] S-acetyldihydrolipoyllysine (R02569, EC 2.3.1.12). Catalysed by pyruvate dehydrogenase E2 component (dihydrolipoyllysine-residue acetyltransferase): BKM78_05450, BKM78_12590.
- Alternative to steps 1-3: Pyruvate => Acetyl-CoA. Pyruvate + CoA + NAD+ <=> Acetyl-CoA + CO2 + NADH + H+ (R00209, EC 1.2.1.104). Catalysed by pyruvate dehydrogenase E1 component: BKM78_07690, BKM78_14780; dihydrolipoyl dehydrogenase: BKM78_00575, BKM78_05445, BKM78_12595; pyruvate dehydrogenase E2 component (dihydrolipoyllysine-residue acetyltransferase): BKM78_05450, BKM78_12590. Alternatively: 2 Reduced ferredoxin + Acetyl-CoA + CO2 + 2 H+ <=> 2 Oxidized ferredoxin + Pyruvate + CoA (R01196, EC 1.2.7.1). Catalysed by pyruvate-ferredoxin/flavodoxin oxidoreductase: BKM78_02810, BKM78_03045, BKM78_05115. Alternatively: Pyruvate + CoA + Oxidized flavodoxin <=> Acetyl-CoA + CO2 + Reduced flavodoxin (R10866, EC 1.2.8.1). Catalysed by pyruvate-ferredoxin/flavodoxin oxidoreductase: BKM78_02810, BKM78_03045, BKM78_05115.
4. Enzyme N6-(dihydrolipoyl)lysine <=> Enzyme N6-(lipoyl)lysine. Enzyme N6-(dihydrolipoyl)lysine + NAD+ <=> Enzyme N6-(lipoyl)lysine + NADH + H+ (R07618, EC 1.8.1.4). Catalysed by dihydrolipoyl dehydrogenase: BKM78_00575, BKM78_05445, BKM78_12595.

Glycine cleavage system (module M00621, complete in this genome):
1. Glycine + Lipoylprotein <=> [Protein]-S8-aminomethyldihydrolipoyllysine + CO2 (R03425, EC 1.4.4.2). Catalysed by glycine cleavage system P protein (glycine dehydrogenase): BKM78_13060.
2. [Protein]-S8-aminomethyldihydrolipoyllysine + Tetrahydrofolate <=> Dihydrolipoylprotein + 5,10-Methylenetetrahydrofolate + Ammonia (R04125, EC 2.1.2.10). Catalysed by glycine cleavage system T protein (aminomethyltransferase): gcvT (BKM78_13070).
3. Dihydrolipoylprotein <=> Lipoylprotein. Dihydrolipoylprotein + NAD+ <=> Lipoylprotein + NADH + H+ (R03815, EC 1.8.1.4). Catalysed by dihydrolipoyl dehydrogenase: BKM78_00575, BKM78_05445, BKM78_12595.
4. From the substrate of step 2: Glycine + Tetrahydrofolate => Ammonia + 5,10-Methylenetetrahydrofolate. Glycine + Tetrahydrofolate + NAD+ <=> 5,10-Methylenetetrahydrofolate + Ammonia + CO2 + NADH + H+ (R01221, EC 1.4.1.27). Catalysed by glycine cleavage system P protein (glycine dehydrogenase): BKM78_13060; dihydrolipoyl dehydrogenase: BKM78_00575, BKM78_05445, BKM78_12595; glycine cleavage system T protein (aminomethyltransferase): gcvT; glycine cleavage system H protein: BKM78_13065.

Lipoic acid biosynthesis, plants and bacteria, octanoyl-ACP => dihydrolipoyl-E2/H (module M00881, complete in this genome):
1. Octanoyl-[acp] => [Lipoyl-carrier protein E2]-N6-octanoyl-L-lysine. Reaction R12427. No gene is listed for this step.
2. [Lipoyl-carrier protein E2]-N6-octanoyl-L-lysine => Enzyme N6-(dihydrolipoyl)lysine. [Lipoyl-carrier protein E2]-N6-octanoyl-L-lysine + [Fe-S] cluster scaffold protein carrying a [4Fe-4S]2+ cluster + 2 S-Adenosyl-L-methionine + 2 Reduced [2Fe-2S] ferredoxin + 8 H+ <=> Enzyme N6-(dihydrolipoyl)lysine + [Fe-S] cluster scaffold protein + 2 Hydrogen sulfide + 4 Fe2+ + 2 L-Methionine + 2 5'-Deoxyadenosine + 2 Oxidized [2Fe-2S] ferredoxin (R12423, EC 2.8.1.8). Catalysed by lipoyl synthase: BKM78_12530.
3. From the substrate of step 1: Octanoyl-[acp] => [Glycine cleavage system H]-N6-octanoyl-L-lysine. Reaction R12428. No gene is listed for this step.
4. [Glycine cleavage system H]-N6-octanoyl-L-lysine => Dihydrolipoylprotein. [Glycine cleavage system H]-N6-octanoyl-L-lysine + [Fe-S] cluster scaffold protein carrying a [4Fe-4S]2+ cluster + 2 S-Adenosyl-L-methionine + 2 Reduced [2Fe-2S] ferredoxin + 8 H+ <=> Dihydrolipoylprotein + [Fe-S] cluster scaffold protein + 2 Hydrogen sulfide + 4 Fe2+ + 2 L-Methionine + 2 5'-Deoxyadenosine + 2 Oxidized [2Fe-2S] ferredoxin (R12424, EC 2.8.1.8). Catalysed by lipoyl synthase: BKM78_12530.

Further reactions:
- Links Enzyme N6-(dihydrolipoyl)lysine + 2-Methylpropanoyl-CoA and [Dihydrolipoyllysine-residue (2-methylpropanoyl)transferase] S-(2-methylpropanoyl)dihydrolipoyllysine. 2-Methylpropanoyl-CoA + Enzyme N6-(dihydrolipoyl)lysine <=> CoA + [Dihydrolipoyllysine-residue (2-methylpropanoyl)transferase] S-(2-methylpropanoyl)dihydrolipoyllysine (R02662, EC 2.3.1.168). Catalysed by 2-oxoisovalerate dehydrogenase E2 component (dihydrolipoyl transacylase): BKM78_06535.
- Links Enzyme N6-(dihydrolipoyl)lysine + (S)-2-Methylbutanoyl-CoA and [Dihydrolipoyllysine-residue (2-methylpropanoyl)transferase] S-(2-methylbutanoyl)dihydrolipoyllysine. (S)-2-Methylbutanoyl-CoA + Enzyme N6-(dihydrolipoyl)lysine <=> CoA + [Dihydrolipoyllysine-residue (2-methylpropanoyl)transferase] S-(2-methylbutanoyl)dihydrolipoyllysine (R03174, EC 2.3.1.168). Catalysed by 2-oxoisovalerate dehydrogenase E2 component (dihydrolipoyl transacylase): BKM78_06535.
- Links Enzyme N6-(dihydrolipoyl)lysine + 3-Methylbutanoyl-CoA and [Dihydrolipoyllysine-residue (2-methylpropanoyl)transferase] S-(3-methylbutanoyl)dihydrolipoyllysine. 3-Methylbutanoyl-CoA + Enzyme N6-(dihydrolipoyl)lysine <=> CoA + [Dihydrolipoyllysine-residue (2-methylpropanoyl)transferase] S-(3-methylbutanoyl)dihydrolipoyllysine (R04097, EC 2.3.1.168). Catalysed by 2-oxoisovalerate dehydrogenase E2 component (dihydrolipoyl transacylase): BKM78_06535.
- 2-Oxoglutarate + Thiamin diphosphate => 3-Carboxy-1-hydroxypropyl-ThPP. 2-Oxoglutarate + Thiamin diphosphate <=> 3-Carboxy-1-hydroxypropyl-ThPP + CO2 (R00621, EC 1.2.4.2). Catalysed by multifunctional 2-oxoglutarate metabolism enzyme: kgd (BKM78_01450).
- 3-Carboxy-1-hydroxypropyl-ThPP + Enzyme N6-(lipoyl)lysine <=> [Dihydrolipoyllysine-residue succinyltransferase] S-succinyldihydrolipoyllysine + Thiamin diphosphate (R03316, EC 1.2.4.2). Catalysed by multifunctional 2-oxoglutarate metabolism enzyme: kgd.
- Links Thiamin diphosphate + 3-Methyl-2-oxobutanoic acid and 2-Methyl-1-hydroxypropyl-ThPP. 3-Methyl-2-oxobutanoic acid + Thiamin diphosphate <=> 2-Methyl-1-hydroxypropyl-ThPP + CO2 (R07599, EC 1.2.4.4). Catalysed by 2-oxoisovalerate dehydrogenase E1 component subunit alpha: BKM78_06545; 2-oxoisovalerate dehydrogenase E1 component subunit beta: BKM78_06540; 2-oxoisovalerate dehydrogenase E1 component: BKM78_05440.
- Links 2-Methyl-1-hydroxypropyl-ThPP + Enzyme N6-(lipoyl)lysine and Thiamin diphosphate + [Dihydrolipoyllysine-residue (2-methylpropanoyl)transferase] S-(2-methylpropanoyl)dihydrolipoyllysine. 2-Methyl-1-hydroxypropyl-ThPP + Enzyme N6-(lipoyl)lysine <=> [Dihydrolipoyllysine-residue (2-methylpropanoyl)transferase] S-(2-methylpropanoyl)dihydrolipoyllysine + Thiamin diphosphate (R07600, EC 1.2.4.4). Catalysed by 2-oxoisovalerate dehydrogenase E1 component subunit alpha: BKM78_06545; 2-oxoisovalerate dehydrogenase E1 component subunit beta: BKM78_06540; 2-oxoisovalerate dehydrogenase E1 component: BKM78_05440.
- Links Thiamin diphosphate + 4-Methyl-2-oxopentanoate and 3-Methyl-1-hydroxybutyl-ThPP. 4-Methyl-2-oxopentanoate + Thiamin diphosphate <=> 3-Methyl-1-hydroxybutyl-ThPP + CO2 (R07601, EC 1.2.4.4). Catalysed by 2-oxoisovalerate dehydrogenase E1 component subunit alpha: BKM78_06545; 2-oxoisovalerate dehydrogenase E1 component subunit beta: BKM78_06540; 2-oxoisovalerate dehydrogenase E1 component: BKM78_05440.
- Links 3-Methyl-1-hydroxybutyl-ThPP + Enzyme N6-(lipoyl)lysine and Thiamin diphosphate + [Dihydrolipoyllysine-residue (2-methylpropanoyl)transferase] S-(3-methylbutanoyl)dihydrolipoyllysine. 3-Methyl-1-hydroxybutyl-ThPP + Enzyme N6-(lipoyl)lysine <=> [Dihydrolipoyllysine-residue (2-methylpropanoyl)transferase] S-(3-methylbutanoyl)dihydrolipoyllysine + Thiamin diphosphate (R07602, EC 1.2.4.4). Catalysed by 2-oxoisovalerate dehydrogenase E1 component subunit alpha: BKM78_06545; 2-oxoisovalerate dehydrogenase E1 component subunit beta: BKM78_06540; 2-oxoisovalerate dehydrogenase E1 component: BKM78_05440.
- Links Thiamin diphosphate + (S)-3-Methyl-2-oxopentanoic acid and 2-Methyl-1-hydroxybutyl-ThPP. (S)-3-Methyl-2-oxopentanoic acid + Thiamin diphosphate <=> 2-Methyl-1-hydroxybutyl-ThPP + CO2 (R07603, EC 1.2.4.4). Catalysed by 2-oxoisovalerate dehydrogenase E1 component subunit alpha: BKM78_06545; 2-oxoisovalerate dehydrogenase E1 component subunit beta: BKM78_06540; 2-oxoisovalerate dehydrogenase E1 component: BKM78_05440.
- Links 2-Methyl-1-hydroxybutyl-ThPP + Enzyme N6-(lipoyl)lysine and Thiamin diphosphate + [Dihydrolipoyllysine-residue (2-methylpropanoyl)transferase] S-(2-methylbutanoyl)dihydrolipoyllysine. 2-Methyl-1-hydroxybutyl-ThPP + Enzyme N6-(lipoyl)lysine <=> [Dihydrolipoyllysine-residue (2-methylpropanoyl)transferase] S-(2-methylbutanoyl)dihydrolipoyllysine + Thiamin diphosphate (R07604, EC 1.2.4.4). Catalysed by 2-oxoisovalerate dehydrogenase E1 component subunit alpha: BKM78_06545; 2-oxoisovalerate dehydrogenase E1 component subunit beta: BKM78_06540; 2-oxoisovalerate dehydrogenase E1 component: BKM78_05440.
- [Dihydrolipoyllysine-residue succinyltransferase] S-succinyldihydrolipoyllysine => Succinyl-CoA + Enzyme N6-(dihydrolipoyl)lysine. Succinyl-CoA + Enzyme N6-(dihydrolipoyl)lysine <=> CoA + [Dihydrolipoyllysine-residue succinyltransferase] S-succinyldihydrolipoyllysine (R02570, EC 2.3.1.61). Catalysed by multifunctional 2-oxoglutarate metabolism enzyme: kgd.
- (R)-Lipoate => Lipoyl-AMP. ATP + (R)-Lipoate <=> Diphosphate + Lipoyl-AMP (R07770, EC 6.3.1.20). Catalysed by lipoate---protein ligase: BKM78_05575.
- Octanoic acid => [Lipoyl-carrier protein E2]-N6-octanoyl-L-lysine. ATP + Octanoic acid + Lipoyl-carrier protein E2 <=> [Lipoyl-carrier protein E2]-N6-octanoyl-L-lysine + AMP + Diphosphate (R12429, EC 6.3.1.20). Catalysed by lipoate---protein ligase: BKM78_05575.
- (R)-Lipoate => Lipoylprotein. ATP + (R)-Lipoate + Glycine cleavage system H <=> Lipoylprotein + AMP + Diphosphate (R12433, EC 6.3.1.20). Catalysed by lipoate---protein ligase: BKM78_05575.
- Dihydrolipoate => Dihydrolipoyl-AMP. ATP + Dihydrolipoate <=> Dihydrolipoyl-AMP + Diphosphate (R12434). Catalysed by lipoate---protein ligase: BKM78_05575.
- (R)-Lipoate => Enzyme N6-(lipoyl)lysine. ATP + (R)-Lipoate + Lipoyl-carrier protein E2 <=> Enzyme N6-(lipoyl)lysine + AMP + Diphosphate (R12449, EC 6.3.1.20). Catalysed by lipoate---protein ligase: BKM78_05575.

Other genes on the map:
- BKM78_12540: lipoate-protein ligase

Modules complete in this genome:
- Glycine cleavage system (M00621)
- Pyruvate oxidation, pyruvate => acetyl-CoA (M00307)
- Lipoic acid biosynthesis, plants and bacteria, octanoyl-ACP => dihydrolipoyl-E2/H (M00881)
